One subsystem of Gut microbiome atlas model msp_1846, a genome-scale metabolic model of unclassified Faecalibacterium (metagenomic species pangenome msp_1846): 18 reactions.
The model file names no subsystems; reactions are grouped by the subsystem or pathway that their identifiers have in BiGG, VMH, KEGG or MetaCyc, so a group may be only a fragment of its pathway.

1. serine O-acetyltransferase, EC 2.3.1.30
   Acetyl-CoA + L-Serine => CoA + O-Acetyl-L-serine  (cytosol)

2. L-Serine hydro-lyase (deaminating), EC 4.3.1.17
   L-Serine <=> H2O + Dehydroalanine  (cytosol)

3. L-Cysteine L-homocysteine-lyase (deaminating), EC 4.1.99.1, 4.4.1.1, 4.4.1.8
   H2O + L-Cysteine => NH3 + Pyruvate + H2S  (cytosol)

4. L-Cystine Lysteine-lyase (deaminating), EC 4.4.1.1, 4.4.1.8
   H2O + L-Cystine <=> NH3 + Pyruvate + Thiocysteine  (cytosol)

5. O-Acetyl-L-homoserine acetate-lyase (adding methanethiol), EC 2.5.1.49, 4.2.99.8, 4.2.99.10
   H2S + O-Acetyl-L-homoserine => Acetate + H+ + Homocysteine  (cytosol)

6. O-Acetyl-L-homoserine succinate-lyase (adding cysteine), EC 2.5.1.49, 4.2.99.9
   L-Cysteine + O-Acetyl-L-homoserine <=> Acetate + Cystathionine  (cytosol)

7. S-Adenosyl-L-methionine:L-homocysteine S-methyltransferase, EC 2.1.1.10
   S-Adenosyl-L-methionine + Homocysteine => S-Adenosyl-homocysteine + L-Methionine + H+  (cytosol)

8. S-Adenosyl-L-homocysteine homocysteinylribohydrolase, EC 3.2.2.9
   H2O + S-Adenosyl-homocysteine <=> Adenine + S-Ribosylhomocysteine  (cytosol)

9. Methylthioadenosine methylthioribohydrolase, EC 3.2.2.16, 3.2.2.9
   H2O + 5-Methylthioadenosine <=> Adenine + 5-Methylthio-D-ribose  (cytosol)

10. ATP:L-methione S-adenosyltransferase, EC 2.5.1.6
   H2O + ATP + L-Methionine <=> Phosphate + PPi + S-Adenosyl-L-methionine  (cytosol)

11. 5-Methyltetrahydrofolate:L-homocysteine S-methyltransferase, EC 2.1.1.13, 2.1.1.14
   5-Methyltetrahydrofolate + Homocysteine => L-Methionine + Tetrahydrofolate  (cytosol)

12. 5-Methyltetrahydropteroyltri-L-glutamate:L-homocysteine, EC 2.1.1.14
   5-Methyltetrahydropteroyltri-L-glutamate + Homocysteine => L-Methionine + Tetrahydropteroyltri-L-glutamate  (cytosol)

13. Acetyl-CoA:L-homoserine O-acetyltransferase, EC 2.3.1.31
   Acetyl-CoA + L-Homoserine => CoA + O-Acetyl-L-homoserine  (cytosol)

14. O-Acetyl-L-homoserine acetate-lyase (adding methanethiol), EC 2.5.1.49
   H2S2O3 + O-Acetyl-L-homoserine + trdrd => Acetate + Sulfite + Homocysteine + trdox  (cytosol)

15. Succinyl-CoA:L-homoserine O-succinyltransferase, EC 2.3.1.46
   Succinyl-CoA + L-Homoserine => CoA + O-Succinyl-L-homoserine  (cytosol)

16. L-Cysteine:2-oxoglutarate aminotransferase, EC 2.6.1.3, 2.6.1.1
   2-Oxoglutarate + L-Cysteine <=> L-Glutamate + Mercaptopyruvate  (cytosol)

17. L-Cysteate:2-oxoglutarate aminotransferase, EC 2.6.1.1
   2-Oxoglutarate + L-Cysteate <=> L-Glutamate + 3-Sulfopyruvate  (cytosol)

18. 3-Sulfino-L-alanine:2-oxoglutarate aminotransferase, EC 2.6.1.1
   L-Glutamate + 3-Sulfinopyruvate => 2-Oxoglutarate + 3-Sulfinoalanine  (cytosol)

Subsystem: Cysteine and methionine metabolism